Coenzyme metabolism > iron-sulfur cluster assembly machinery > cytosolic CIA system > assembly phase > electron donor complex > component DRE2
Selaginella moellendorffii, MapMan bin assignment (PLAZA 5.0)

Identifier: 7.11.3.1.1.1
Parent bin: Coenzyme metabolism > iron-sulfur cluster assembly machinery > cytosolic CIA system > assembly phase > electron donor complex

Genes assigned to this bin (1):
- SMO367G0289
